Organism: Solanum tuberosum
Source: MapMan bin assignment (PLAZA 5.0)

Genes assigned to this bin (3):
- LOC102587578 (phosphoethanolamine N-methyltransferase-like)
- LOC102597155 (phosphoethanolamine N-methyltransferase-like)
- LOC102596533 (phosphomethylethanolamine N-methyltransferase-like)

MapMan bin: Lipid metabolism > glycerolipid biosynthesis > phosphatidylcholine > phospho-base N-methyltransferase
Identifier: 5.2.5.1
Parent bin: Lipid metabolism > glycerolipid biosynthesis > phosphatidylcholine
